# Rbm48
Organism: Rattus norvegicus (translated from human by orthology)
Identifier: Q561R3
Protein name: RNA-binding protein 48

Regulation collected from pathway and interaction resources:
1. A0A0G2JSI8 regulates transcription of Rbm48 [HTRIdb; PMID 20610535]
2. Binding partners, no direction known: Armc7 [HINT, HuRI, IntAct; PMID 33509932, 33961781, 32296183]; Nudt21 [HPRD, Lit-BM-17; PMID 16169070, 21900206]; Tk1 [HPRD, Lit-BM-17; PMID 16169070, 21900206]